Solute transport > primary active transport > P-type ATPase superfamily > P3 family
Prasinoderma coloniale, MapMan bin assignment (PLAZA 5.0)

Identifier: 24.1.2.3
Parent bin: Solute transport > primary active transport > P-type ATPase superfamily
Child terms with annotated genes: Solute transport > primary active transport > P-type ATPase superfamily > P3 family > P3A-type proton-translocating ATPase (AHA) (3)

Solute transport > primary active transport > P-type ATPase superfamily > P3 family > P3A-type proton-translocating ATPase (AHA) (3):
- PRCOL_00003206
- PRCOL_00005852
- PRCOL_00005476
